Pathway: Carbapenem biosynthesis - Phaeobacter inhibens DSM 17395
KEGG pathway pga00332
Organism: Phaeobacter inhibens DSM 17395 (Prokaryotes > Bacteria > Alphaproteobacteria > Phaeobacter)
Projected from a reference pathway through KEGG orthologs, so not all of it need apply to this organism.
Class: Metabolism > Biosynthesis of other secondary metabolites

[Reactions]
L-Glutamate => L-Glutamyl 5-phosphate. ATP + L-Glutamate <=> ADP + L-Glutamyl 5-phosphate (R00239, EC 2.7.2.11). Catalysed by glutamate 5-kinase: proB (PGA1_c15510).
L-Glutamyl 5-phosphate => L-Glutamate 5-semialdehyde. L-Glutamate 5-semialdehyde + Orthophosphate + NADP+ <=> L-Glutamyl 5-phosphate + NADPH + H+ (R03313, EC 1.2.1.41). Catalysed by glutamate-5-semialdehyde dehydrogenase: proA (PGA1_c15520).
